Aminosugar metabolism in Clostridium scindens ATCC 35704
Subsystem of AGORA2 Clostridium scindens ATCC 35704, a genome-scale metabolic model of Clostridium scindens ATCC 35704, version 2.01. It holds 10 reactions and 11 genes.

1. N-Acetylneuraminate lyase, EC 4.1.3.3
   N-acetylneuraminate => N-acetyl-D-mannosamine + Pyruvate  (cytosol)
   Genes: 411468.9.peg.426
   Rhea 23299; KEGG R01811; MetaNetX MNXR95296

2. N-Acetyl-D-Mannosamine Kinase, EC 2.7.1.60
   N-acetyl-D-mannosamine + ATP => N-acetyl-D-mannosamine 6-phosphate(2-) + ADP + proton  (cytosol)
   Genes: 411468.9.peg.430
   Rhea 25256; KEGG R02705; MetaNetX MNXR95805

3. N-acetylmannosamine 6-phosphate epimerase, EC 5.1.3.9
   N-acetyl-D-mannosamine 6-phosphate(2-) <=> N-acetyl-D-glucosamine 6-phosphate(2-)  (cytosol)
   Genes: 411468.9.peg.425
   MetaNetX MNXR81674

4. N-Acetylglucosamine-6-Phosphate Deacetylase, EC 3.5.1.25
   N-acetyl-D-glucosamine 6-phosphate(2-) + Water => Acetate + D-Glucosamine 6-phosphate  (cytosol)
   Genes: 411468.9.peg.432
   Rhea 22939; KEGG R02059; MetaNetX MNXR95528

5. Glucosamine-6-Phosphate Deaminase, EC 3.5.99.6
   D-Glucosamine 6-phosphate + Water => D-Fructose 6-phosphate + Ammonium  (cytosol)
   Genes: 411468.9.peg.2964
   Rhea 12175; KEGG R00765; MetaNetX MNXR99905

6. Glutamine-Fructose-6-Phosphate Transaminase, EC 2.6.1.16
   D-Fructose 6-phosphate + L-glutamine => D-Glucosamine 6-phosphate + L-glutamate  (cytosol)
   Genes: 411468.9.874.peg
   MetaNetX MNXR100107

7. UDP-N-Acetylglucosamine Diphosphorylase, EC 2.7.7.23
   N-Acetyl-D-glucosamine 1-phosphate + proton + UTP => Diphosphate + UDP-N-acetyl-alpha-D-glucosamine(2-)  (cytosol)
   Genes: 411468.9.1807_4_5.peg
   MetaNetX MNXR105033

8. UDP-N-Acetylglucosamine 4-Epimerase, EC 5.1.3.7
   UDP-N-acetyl-alpha-D-glucosamine(2-) <=> UDP-N-acetyl-D-galactosamine(2-)  (cytosol)
   Genes: 411468.9.peg.124 or 411468.9.peg.2957
   MetaNetX MNXR55978

9. UDP-N-acetylglucosamine 1-carboxyvinyltransferase (EC 2.5.1.7)
   Phosphoenolpyruvate + UDP-N-acetyl-alpha-D-glucosamine(2-) <=> hydrogenphosphate + UDP-N-acetyl-3-O-(1-carboxyvinyl)-D-glucosamine  (cytosol)
   Genes: 411468.9.peg.1624
   MetaNetX MNXR55980

10. UDPgalactopyranose mutase, EC 5.4.99.9
   UDP-D-galactose(2-) => UDP-D-galacto-1,4-furanose  (cytosol)
   Genes: 411468.9.peg.3339
   MetaNetX MNXR55999